Organism: Zea mays Ky21
Source: MaizeGDB_E2P2_Ky21 E2P2 pathway table (computationally predicted pathway/genome database)

Steps:
1. a 1-phosphatidyl-1D-myo-inositol 4,5-bisphosphate + H2O => a 1,2-diacyl-sn-glycerol + D-myo-inositol (1,4,5)-trisphosphate + H+ (EC 3.1.4.11)
   enzyme: phosphoinositide phospholipase C, encoded by Zm00031ab013770, Zm00031ab115950, Zm00031ab238430, Zm00031ab238460, Zm00031ab409970
2. a phosphatidylcholine + H2O => phosphocholine + a 1,2-diacyl-sn-glycerol + H+ (EC 3.1.4.3)
   enzyme: phospholipase C, encoded by Zm00031ab049610, Zm00031ab065740, Zm00031ab067310, Zm00031ab087130, Zm00031ab087140, Zm00031ab131540, Zm00031ab145600, Zm00031ab220010, Zm00031ab364270
3. a phosphatidylcholine + H2O => a 1-lysophosphatidylcholine + a fatty acid + H+ (EC 3.1.1.32)
   enzyme: phospholipase A1, encoded by Zm00031ab017360, Zm00031ab018190, Zm00031ab024380, Zm00031ab033290, Zm00031ab039160, Zm00031ab073290, Zm00031ab094820, Zm00031ab110150, Zm00031ab125800, Zm00031ab146870, Zm00031ab149640, Zm00031ab151720, Zm00031ab160820, Zm00031ab164270, Zm00031ab164280, Zm00031ab171790, Zm00031ab175760, Zm00031ab179470, Zm00031ab180580, Zm00031ab193350, Zm00031ab201720, Zm00031ab204360, Zm00031ab259820, Zm00031ab271430, Zm00031ab277500, Zm00031ab282230, Zm00031ab282260, Zm00031ab282270, Zm00031ab296500, Zm00031ab299010, Zm00031ab300310, Zm00031ab300470, Zm00031ab308100, Zm00031ab308110, Zm00031ab317600, Zm00031ab327070, Zm00031ab331520, Zm00031ab336250, Zm00031ab343690, Zm00031ab358010, Zm00031ab365060, Zm00031ab370210, Zm00031ab373710, Zm00031ab380180, Zm00031ab380190, Zm00031ab406500, Zm00031ab458160
4. a phosphatidylcholine + H2O => a 2-lysophosphatidylcholine + a fatty acid + H+ (EC 3.1.1.4)
   enzyme: phospholipase A2, encoded by Zm00031ab011340, Zm00031ab011830, Zm00031ab019650, Zm00031ab025940, Zm00031ab033110, Zm00031ab039160, Zm00031ab039850, Zm00031ab039860, Zm00031ab039870, Zm00031ab052800, Zm00031ab052820, Zm00031ab056860, Zm00031ab062340, Zm00031ab100470, Zm00031ab100510, Zm00031ab104940, Zm00031ab114640, Zm00031ab119110, Zm00031ab119160, Zm00031ab124470, Zm00031ab140950, Zm00031ab145410, Zm00031ab149770, Zm00031ab151720, Zm00031ab173110, Zm00031ab193350, Zm00031ab198090, Zm00031ab205220, Zm00031ab207920, Zm00031ab225380, Zm00031ab227630, Zm00031ab233850, Zm00031ab300470, Zm00031ab311560, Zm00031ab327070
5. a phosphatidylcholine + H2O => a phosphatidate + choline + H+ (EC 3.1.4.4)
   enzyme: phospholipase D, encoded by Zm00031ab001450, Zm00031ab008480, Zm00031ab019570, Zm00031ab022060, Zm00031ab101200, Zm00031ab103590, Zm00031ab108100, Zm00031ab126870, Zm00031ab186730, Zm00031ab239520, Zm00031ab240770, Zm00031ab245910, Zm00031ab285980, Zm00031ab294120, Zm00031ab296910, Zm00031ab345290, Zm00031ab348300, Zm00031ab350460, Zm00031ab353430, Zm00031ab378740, Zm00031ab401460, Zm00031ab408070

Genes (113): Zm00031ab013770, Zm00031ab115950, Zm00031ab238430, Zm00031ab238460, Zm00031ab409970, Zm00031ab049610, Zm00031ab065740, Zm00031ab067310, Zm00031ab087130, Zm00031ab087140, Zm00031ab131540, Zm00031ab145600, Zm00031ab220010, Zm00031ab364270, Zm00031ab017360, Zm00031ab018190, Zm00031ab024380, Zm00031ab033290, Zm00031ab039160, Zm00031ab073290, Zm00031ab094820, Zm00031ab110150, Zm00031ab125800, Zm00031ab146870, Zm00031ab149640, Zm00031ab151720, Zm00031ab160820, Zm00031ab164270, Zm00031ab164280, Zm00031ab171790, Zm00031ab175760, Zm00031ab179470, Zm00031ab180580, Zm00031ab193350, Zm00031ab201720, Zm00031ab204360, Zm00031ab259820, Zm00031ab271430, Zm00031ab277500, Zm00031ab282230, Zm00031ab282260, Zm00031ab282270, Zm00031ab296500, Zm00031ab299010, Zm00031ab300310, Zm00031ab300470, Zm00031ab308100, Zm00031ab308110, Zm00031ab317600, Zm00031ab327070, Zm00031ab331520, Zm00031ab336250, Zm00031ab343690, Zm00031ab358010, Zm00031ab365060, Zm00031ab370210, Zm00031ab373710, Zm00031ab380180, Zm00031ab380190, Zm00031ab406500, Zm00031ab458160, Zm00031ab011340, Zm00031ab011830, Zm00031ab019650, Zm00031ab025940, Zm00031ab033110, Zm00031ab039850, Zm00031ab039860, Zm00031ab039870, Zm00031ab052800, Zm00031ab052820, Zm00031ab056860, Zm00031ab062340, Zm00031ab100470, Zm00031ab100510, Zm00031ab104940, Zm00031ab114640, Zm00031ab119110, Zm00031ab119160, Zm00031ab124470, Zm00031ab140950, Zm00031ab145410, Zm00031ab149770, Zm00031ab173110, Zm00031ab198090, Zm00031ab205220, Zm00031ab207920, Zm00031ab225380, Zm00031ab227630, Zm00031ab233850, Zm00031ab311560, Zm00031ab001450, Zm00031ab008480, Zm00031ab019570, Zm00031ab022060, Zm00031ab101200, Zm00031ab103590, Zm00031ab108100, Zm00031ab126870, Zm00031ab186730, Zm00031ab239520, Zm00031ab240770, Zm00031ab245910, Zm00031ab285980, Zm00031ab294120, Zm00031ab296910, Zm00031ab345290, Zm00031ab348300, Zm00031ab350460, Zm00031ab353430, Zm00031ab378740, Zm00031ab401460, Zm00031ab408070

This is the pathway phospholipases

Identifier: LIPASYN-PWY
Synonyms: phospholipase pathway
Pathway class: Fatty Acid and Lipid Degradation; Metabolic Clusters
Evidence in the reference record: computational

Summary (from the reference record of this pathway):
Phospholipases hydrolyze phospholipids, and are ubiquitous in all organisms. In plants, at least four types of phospholipases have been reported including phospholipase A1 (PLA1), phospholipase A2 (PLA2), phospholipase C (PLC), and phospholipase D (PLD). PLAs are directly implicated in the removal of unusual fatty acids from phospholipids for their integration into triacylglycerol. PLAs are also involved in plant signal transduction, such as responding to auxin stimulation of growth, pathogen and elicitor (reviewed in[PMID 15130548]). PLCs hydrolyze phosphotidylinositol 4,5-bisphosphate (PIP2) to inositol 1,4,5-triphosphate and diacylglycerol, and are thus important in secondary messenger pathways[PMID 11377433]. Broad physiological activities have been postulated for PLDs, including plant responses to abscisic acid, ethylene, wounding, pathogen elicitation, seed germination, water loss, and nodulation[PMID 11706190]. PLA1 and PLA2 specifically hydrolyze the sn-1 and sn-2 acyl ester bond of phospholipids, respectively. In addition to PLA, phospholipase B (PLB) sequentially removes both sn-1 and sn-2 acyl groups of phospholipids.
